HepG2 (ecModels, cell_lines): Pyrimidine metabolism
Organism: Homo sapiens
56 reactions and 58 genes.

reaction | equation | compartment | EC | gene rule | PMID
HMR_4030 | ADP + CTP <=> ATP + CDP | mitochondria | 2.7.4.6 | NME1-NME2 or NME3 or NME4 or NME7 or NME6 or NME1 or NME2 | -
HMR_4670 | ADP + dCTP <=> ATP + dCDP | cytosol | 2.7.4.6 | NME1-NME2 or NME3 or NME4 or NME7 or NME6 or NME1 or NME2 | -
HMR_4512 | ADP + dCDP <=> ATP + dCMP | cytosol | 2.7.4.14 | CMPK1 | -
HMR_4510 | dCMP + H2O => deoxycytidine + Pi | cytosol | 3.1.3.5 | NT5C2 or NT5C3A or NT5C or NT5E or NT5C3B or RBAK | -
HMR_4513 | ATP + deoxycytidine => ADP + dCMP | cytosol | 2.7.1.74 | DCK | -
HMR_4514 | deoxycytidine + H2O => deoxyuridine + NH3 | cytosol | 3.5.4.14 | CDA | -
HMR_6623 | deoxyuridine + dGTP => dGDP + dUMP | cytosol | 2.7.1.21 | TK1 | -
HMR_4642 | dUMP + H2O => deoxyuridine + Pi | cytosol | 3.1.3.- | NT5C | -
HMR_4644 | 5,10-methylene-THF + dUMP <=> dihydrofolate + dTMP | cytosol | 2.1.1.45 | TYMS | -
HMR_4056 | dTMP + H2O => Pi + thymidine | cytosol | 3.1.3.5, 3.1.3.35 | NT5C2 or NT5C3A or NT5C or NT5E or NT5C3B or RBAK | -
HMR_4485 | 2-deoxy-D-ribose-1-phosphate + thymine <=> Pi + thymidine | cytosol | 2.4.2.1, 2.4.2.4 | TYMP or PNP | -
HMR_4637 | ADP + dTDP <=> ATP + dTMP | cytosol | 2.7.4.12, 2.7.4.9 | DTYMK | -
HMR_4673 | ADP + dUTP <=> ATP + dUDP | cytosol | 2.7.4.6 | NME1-NME2 or NME3 or NME4 or NME7 or NME6 or NME1 or NME2 | -
HMR_4675 | ATP + dUDP => ADP + dUTP | mitochondria | 2.7.4.6 | NME1-NME2 or NME3 or NME4 or NME7 or NME6 or NME1 or NME2 | -
HMR_4643 | dUTP + H2O => dUMP + PPi | mitochondria | 3.6.1.23, 3.6.1.19 | ITPA or DUT | -
HMR_6621 | dUTP + H2O + oxidized thioredoxin <=> thioredoxin + UTP | mitochondria | 1.17.4.1 | RRM2B or TXN or RRM1 or RRM2 | -
HMR_6615 | dADP + dTTP <=> dATP + dTDP | mitochondria | 2.7.4.6 | NME1-NME2 or NME3 or NME4 or NME7 or NME6 or NME1 or NME2 | -
HMR_6612 | dADP + dTDP <=> dATP + dTMP | mitochondria | 2.7.4.9 | DTYMK | -
HMR_4484 | dTMP + H2O => Pi + thymidine | mitochondria | 3.1.3.5, 3.1.3.35 | NT5C2 or NT5C3A or NT5C or NT5E or NT5C3B or RBAK | -
HMR_6616 | dADP + dTTP <=> dATP + dTDP | nucleus | 2.7.4.6 | NME1-NME2 or NME3 or NME4 or NME7 or NME6 or NME1 or NME2 | -
HMR_3931 | H+ + NADPH + oxidized thioredoxin => NADP+ + thioredoxin | cytosol | 1.8.1.9 | TXNRD2 or TXNRD3 or TXNRD1 | -
HMR_4008 | ADP + UDP <=> ATP + UMP | cytosol | 2.7.4.14, 2.7.4.4 | CMPK1 | -
HMR_3970 | H2O + UMP => Pi + uridine | cytosol | 3.1.3.5 | NT5C3A | -
HMR_3969 | ITP + uridine => IDP + UMP | cytosol | 2.7.1.48 | UCK1 or UCK2 | -
HMR_4579 | Pi + uridine <=> ribose-1-phosphate + uracil | cytosol | 2.4.2.3 | UPP1 | -
HMR_4343 | PRPP + uracil => PPi + UMP | cytosol | 2.4.2.9 | UPRT | -
HMR_5299 | ATP + uridine => ADP + UMP | cytosol | 2.7.1.48 | UCK1 or UCK2 or UCKL1 | -
HMR_5352 | dUTP + uridine => dUDP + UMP | cytosol | 2.7.1.48 | UCK1 or UCK2 or UCKL1 | -
HMR_4034 | 2 ATP + glutamine + H+ + H2O + HCO3- => 2 ADP + carbamoyl-phosphate + glutamate + Pi | cytosol | 6.3.5.5 | CAD | -
HMR_4050 | N-carbamoyl-L-aspartate + Pi <=> aspartate + carbamoyl-phosphate | cytosol | 2.1.3.2 | CAD | -
HMR_4036 | orotidine-5-phosphate => CO2 + UMP | cytosol | 4.1.1.23 | UMPS | -
HMR_4059 | H2O + UDP => Pi + UMP | endoplasmic reticulum | 3.6.1.5, 3.6.1.6 | ENTPD2 or ENTPD1 or CANT1 or ENTPD5 or ENTPD4 or ENTPD6 | -
HMR_4060 | H2O + UDP => Pi + UMP | extracellular | 3.6.1.5, 3.6.1.6 | ENTPD2 or ENTPD1 or CANT1 or ENTPD5 or ENTPD4 or ENTPD6 | -
HMR_4127 | H2O + UDP-glucose => glucose-1-phosphate + UMP | cytosol | 3.6.1.8, 3.6.1.9, 3.6.1.45 | ENPP3 or NUDT14 or ENPP1 | -
HMR_4177 | CMP + H2O => cytidine + Pi | cytosol | 3.1.3.5 | NT5C2 or NT5C3A or NT5C or NT5E or NT5C3B or RBAK | -
HMR_4182 | cytidine + GTP => CMP + GDP | cytosol | 2.7.1.- | FAM20B or FN3KRP or NOL9 or FN3K or FGGY | -
HMR_4580 | cytidine + H2O => NH3 + uridine | cytosol | 3.5.4.5 | CDA | -
HMR_4676 | cytidine + dUTP => CMP + dUDP | cytosol | 2.7.1.48 | UCK1 or UCK2 or UCKL1 | -
HMR_4179 | CMP + H2O => cytidine + Pi | extracellular | 3.1.3.5 | NT5C2 or NT5C3A or NT5C or NT5E or NT5C3B or RBAK | -
HMR_4192 | CTP + H2O => CDP + Pi | extracellular | 3.6.1.5 | ENTPD1 | -
HMR_4183 | CDP + H2O => CMP + Pi | extracellular | 3.6.1.5 | ENTPD1 | -
HMR_4210 | PEP + UDP => pyruvate + UTP | cytosol | 2.7.1.40 | PKM or PKLR | -
HMR_6627 | dTDP + PEP <=> dTTP + pyruvate | cytosol | 2.7.1.40 | PKM or PKLR | -
HMR_6614 | dADP + dTTP <=> dATP + dTDP | cytosol | 2.7.4.6 | NME1-NME2 or NME3 or NME4 or NME7 or NME6 or NME1 or NME2 | -
HMR_4635 | ADP + dTTP <=> ATP + dTDP | cytosol | 2.7.4.6 | NME1-NME2 or NME3 or NME4 or NME7 or NME6 or NME1 or NME2 | -
HMR_4006 | ADP + UTP <=> ATP + UDP | cytosol | 2.7.4.6 | NME1-NME2 or NME3 or NME4 or NME7 or NME6 or NME1 or NME2 | -
HMR_4032 | ATP + NH3 + UTP => ADP + CTP + Pi | cytosol | 6.3.4.2 | CTPS2 or CTPS1 | -
HMR_4028 | ADP + CTP <=> ATP + CDP | cytosol | 2.7.4.6 | NME1-NME2 or NME3 or NME4 or NME7 or NME6 or NME1 or NME2 | -
HMR_4194 | ATP + glutamine + H2O + UTP => ADP + CTP + glutamate + Pi | cytosol | 6.3.4.2 | CTPS2 or CTPS1 | -
HMR_4346 | 5,6-Dihydrouracil + H2O => 3-ureidopropionate | cytosol | 3.5.2.2 | DPYSL2 | -
HMR_4577 | orotidine-5-phosphate + PPi <=> orotate + PRPP | cytosol | 2.4.2.10 | UMPS | -
HMR_4575 | (S)-dihydroorotate [cytosol] + ubiquinone [mitochondria] <=> orotate [cytosol] + ubiquinol [mitochondria] | several | 1.3.5.2, 1.3.1.14 | DHODH | -
HMR_4608 | (S)-dihydroorotate + H2O <=> N-carbamoyl-L-aspartate | cytosol | 3.5.2.3 | CAD | -
HMR_6622 | thioredoxin + UTP => dUTP + H2O + oxidized thioredoxin | nucleus | 1.17.4.1 | RRM2B or TXN or RRM1 or RRM2 | -
HMR_6624 | deoxyuridine + dGTP => dGDP + dUMP | mitochondria | 2.7.1.21 | TK2 | -
HMR_8072 | 2-deoxy-D-ribose-1-phosphate + H2O => deoxyribose + Pi | cytosol | - | - | -